Pathway: Selenocompound metabolism - Epidermidibacterium keratini
KEGG pathway eke00450
Organism: Epidermidibacterium keratini (Prokaryotes > Bacteria > Actinomycetota > Epidermidibacterium)
Derived from the reference map by orthology, which does not show that the pathway is active here.
Class: Metabolism > Metabolism of other amino acids

## Reactions
  L-Selenocysteine => L-Alanine + Hydrogen selenide. L-Selenocysteine + Reduced acceptor <=> Hydrogen selenide + L-Alanine + Acceptor (R03599, EC 4.4.1.16). Catalysed by cysteine desulfurase / selenocysteine lyase: sufS (EK0264_18770).
  Hydrogen selenide => Selenophosphoric acid. ATP + Hydrogen selenide + H2O <=> AMP + Selenophosphoric acid + Orthophosphate (R03595, EC 2.7.9.3). Catalysed by selenide, water dikinase: selD (EK0264_06320).
  L-Seryl-tRNA(Sec) + Selenophosphoric acid => L-Selenocysteinyl-tRNA(Sec). L-Seryl-tRNA(Sec) + Selenophosphoric acid <=> L-Selenocysteinyl-tRNA(Sec) + Orthophosphate (R08219, EC 2.9.1.1). Catalysed by L-seryl-tRNA(Ser) seleniumtransferase: EK0264_06330.
  L-Selenocysteine => L-Selenocystathionine. O-Phosphorylhomoserine + L-Selenocysteine <=> L-Selenocystathionine + Orthophosphate (R04944, EC 2.5.1.48). Catalysed by cystathionine gamma-synthase: EK0264_12860, EK0264_14070.
  L-Selenocystathionine => Selenohomocysteine. L-Selenocystathionine + H2O <=> Selenohomocysteine + Ammonia + Pyruvate (R04941, EC 4.4.1.13). Catalysed by cysteine-S-conjugate beta-lyase: EK0264_16475.
  Selenohomocysteine => L-Selenomethionine. Selenohomocysteine + 5-Methyltetrahydropteroyltri-L-glutamate <=> L-Selenomethionine + Tetrahydropteroyltri-L-glutamate (R09365, EC 2.1.1.13). Catalysed by 5-methyltetrahydrofolate--homocysteine methyltransferase: metH (EK0264_18485).
  L-Selenomethionine => Selenomethionyl-tRNA(Met). ATP + L-Selenomethionine + tRNA(Met) <=> AMP + Diphosphate + Selenomethionyl-tRNA(Met) (R04773, EC 6.1.1.10). Catalysed by methionyl-tRNA synthetase: metG (EK0264_13810).
  L-Selenocysteine => L-Selenocystathionine. O-Succinyl-L-homoserine + L-Selenocysteine <=> L-Selenocystathionine + Succinate (R04946, EC 2.5.1.48). Catalysed by cystathionine gamma-synthase: EK0264_12860, EK0264_14070.
  Selenite => Hydrogen selenide. Hydrogen selenide + 3 NADP+ + 3 H2O <=> Selenite + 3 NADPH + 5 H+ (R03596, EC 1.8.1.9). Catalysed by thioredoxin reductase (NADPH): EK0264_17760, trxB (EK0264_09480).
  Methylselenic acid => Methaneselenol. 2 NADPH + 2 H+ + Methylselenic acid <=> 2 NADP+ + 2 H2O + Methaneselenol (R09372, EC 1.8.1.9). Catalysed by thioredoxin reductase (NADPH): EK0264_17760, trxB.
